A KEGG organism pathway
Organism: Actinomyces howellii (Prokaryotes > Bacteria > Actinomycetota > Actinomyces)
Genes are placed on KEGG's reference pathway by orthology. The organism may not use every step.

Reaction sequence 1 (genes listed for only part of it):
(1) L-Aspartate => 4-Phospho-L-aspartate. ATP + L-Aspartate <=> ADP + 4-Phospho-L-aspartate (R00480, EC 2.7.2.4). Catalysed by aspartate kinase: lysC (NCTC11636_01873).
(2) 4-Phospho-L-aspartate => L-Aspartate 4-semialdehyde. L-Aspartate 4-semialdehyde + Orthophosphate + NADP+ <=> 4-Phospho-L-aspartate + NADPH + H+ (R02291, EC 1.2.1.11). Catalysed by aspartate-semialdehyde dehydrogenase: asd (NCTC11636_01874).
(3) L-Aspartate 4-semialdehyde <=> L-Homoserine. L-Homoserine + NAD+ <=> L-Aspartate 4-semialdehyde + NADH + H+ (R01773, EC 1.1.1.3). Catalysed by homoserine dehydrogenase: hom (NCTC11636_02491). Alternatively: L-Homoserine + NADP+ <=> L-Aspartate 4-semialdehyde + NADPH + H+ (R01775, EC 1.1.1.3). Catalysed by homoserine dehydrogenase: hom.
(4) L-Homoserine <=> O-Succinyl-L-homoserine. Succinyl-CoA + L-Homoserine <=> CoA + O-Succinyl-L-homoserine (R01777, EC 2.3.1.46). Catalysed by homoserine O-acetyltransferase/O-succinyltransferase: metX (NCTC11636_01254).
(5) O-Succinyl-L-homoserine => L-Cystathionine. O-Succinyl-L-homoserine + L-Cysteine <=> L-Cystathionine + Succinate (R03260, EC 2.5.1.48). Catalysed by cystathionine gamma-synthase: metI (NCTC11636_01552).
(6) From the product of step 3: L-Homoserine => O-Phospho-L-homoserine. ATP + L-Homoserine <=> ADP + O-Phospho-L-homoserine (R01771, EC 2.7.1.39). Catalysed by homoserine kinase: thrB (NCTC11636_02492).
(7) O-Phospho-L-homoserine => L-Cystathionine. Reaction R13363. No gene is listed for this step.
(8) L-Cystathionine => L-Homocysteine. L-Cystathionine + H2O <=> L-Homocysteine + Ammonia + Pyruvate (R01286, EC 4.4.1.13). Catalysed by cysteine-S-conjugate beta-lyase: patB_1 (NCTC11636_00039), patB_2 (NCTC11636_01551).
(9) L-Homocysteine => L-Methionine. 5-Methyltetrahydropteroyltri-L-glutamate + L-Homocysteine <=> Tetrahydropteroyltri-L-glutamate + L-Methionine (R04405, EC 2.1.1.14). Catalysed by 5-methyltetrahydropteroyltriglutamate--homocysteine methyltransferase: metE (NCTC11636_01475).

Reaction sequence 2:
(1) L-Serine <=> O-Acetyl-L-serine. L-Serine + Acetyl-CoA <=> O-Acetyl-L-serine + CoA (R00586, EC 2.3.1.30). Catalysed by serine O-acetyltransferase: cysE (NCTC11636_00861).
(2) O-Acetyl-L-serine + Hydrogen sulfide => L-Cysteine. O-Acetyl-L-serine + Hydrogen sulfide <=> L-Cysteine + Acetate (R00897, EC 2.5.1.47). Catalysed by cysteine synthase: cysK1 (NCTC11636_00860).

Reaction sequence 3 (genes listed for only part of it):
(1) L-Methionine => S-Adenosyl-L-methionine. Orthophosphate + Diphosphate + S-Adenosyl-L-methionine <=> ATP + L-Methionine + H2O (R00177, EC 2.5.1.6). Catalysed by S-adenosylmethionine synthetase: metK (NCTC11636_00324).
(2) S-Adenosyl-L-methionine => S-Adenosyl-L-homocysteine. Reaction R10404. No gene is listed for this step.
(3) S-Adenosyl-L-homocysteine => S-Ribosyl-L-homocysteine. S-Adenosyl-L-homocysteine + H2O <=> S-Ribosyl-L-homocysteine + Adenine (R00194, EC 3.2.2.9). Catalysed by adenosylhomocysteine nucleosidase: mtnN (NCTC11636_01677).
(4) S-Ribosyl-L-homocysteine => L-Homocysteine. S-Ribosyl-L-homocysteine <=> (S)-4,5-Dihydroxypentane-2,3-dione + L-Homocysteine (R01291, EC 4.4.1.21). Catalysed by S-ribosylhomocysteine lyase: luxS (NCTC11636_01667).
(5) L-Homocysteine => L-Cystathionine. Reaction R10305. No gene is listed for this step.
(6) L-Cystathionine <=> L-Cysteine. Reaction R01001. No gene is listed for this step.

Further reactions:
S-Adenosyl-L-methionine => S-Adenosylmethioninamine. S-Adenosyl-L-methionine + H+ <=> S-Adenosylmethioninamine + CO2 (R00178, EC 4.1.1.50). Catalysed by S-adenosylmethionine decarboxylase: speH (NCTC11636_00627).
S-Adenosylmethioninamine => 5'-Methylthioadenosine. S-Adenosylmethioninamine + Putrescine <=> 5'-Methylthioadenosine + Spermidine (R01920, EC 2.5.1.16). Catalysed by spermidine synthase: speE (NCTC11636_00624).
5'-Methylthioadenosine => 5-Methylthio-D-ribose. 5'-Methylthioadenosine + H2O <=> Adenine + 5-Methylthio-D-ribose (R01401, EC 3.2.2.9). Catalysed by adenosylhomocysteine nucleosidase: mtnN.
5'-Methylthioadenosine => S-Methyl-5-thio-D-ribose 1-phosphate. 5'-Methylthioadenosine + Orthophosphate <=> Adenine + S-Methyl-5-thio-D-ribose 1-phosphate (R01402, EC 2.4.2.28). Catalysed by purine-nucleoside/S-methyl-5'-thioadenosine phosphorylase / adenosine deaminase: yfiH (NCTC11636_00728).
Methanethiol => L-Methionine. O-Acetyl-L-homoserine + Methanethiol <=> L-Methionine + Acetate (R00651, EC 2.5.1.49). Catalysed by O-acetylhomoserine (thiol)-lyase: mdeA (NCTC11636_01252).
L-Homocysteine => L-Methionine. S-Methyl-L-methionine + L-Homocysteine <=> 2 L-Methionine (R11063, EC 2.1.1.10). Catalysed by homocysteine S-methyltransferase: mmuM (NCTC11636_00030).
L-Homoserine => O-Acetyl-L-homoserine. Acetyl-CoA + L-Homoserine <=> CoA + O-Acetyl-L-homoserine (R01776, EC 2.3.1.31). Catalysed by homoserine O-acetyltransferase/O-succinyltransferase: metX.
O-Acetyl-L-homoserine => L-Homocysteine. O-Acetyl-L-homoserine + Hydrogen sulfide <=> L-Homocysteine + Acetate (R01287, EC 2.5.1.49). Catalysed by O-acetylhomoserine (thiol)-lyase: mdeA.
O-Acetyl-L-homoserine => L-Homocysteine. O-Acetyl-L-homoserine + Thiosulfate + Thioredoxin + H+ <=> L-Homocysteine + Sulfite + Thioredoxin disulfide + Acetate (R02026). Catalysed by cystathionine gamma-synthase: metI; O-acetylhomoserine (thiol)-lyase: mdeA.
O-Acetyl-L-homoserine => L-Cystathionine. O-Acetyl-L-homoserine + L-Cysteine <=> L-Cystathionine + Acetate (R03217, EC 2.5.1.48). Catalysed by cystathionine gamma-synthase: metI.
O-Succinyl-L-homoserine => 2-Oxobutanoate. O-Succinyl-L-homoserine + H2O <=> 2-Oxobutanoate + Succinate + Ammonia (R00999, EC 2.5.1.48). Catalysed by cystathionine gamma-synthase: metI.
2-Oxobutanoate <=> (S)-2-Aminobutanoate. (S)-2-Aminobutanoate + 2-Oxoglutarate <=> 2-Oxobutanoate + L-Glutamate (R10991, EC 2.6.1.42). Catalysed by branched-chain amino acid aminotransferase: ilvE (NCTC11636_02605).
O-Succinyl-L-homoserine => L-Homocysteine. O-Succinyl-L-homoserine + Hydrogen sulfide <=> L-Homocysteine + Succinate (R01288, EC 2.5.1.48). Catalysed by cystathionine gamma-synthase: metI.
L-Cysteine <=> Pyruvate. L-Cysteine + H2O <=> Hydrogen sulfide + Pyruvate + Ammonia (R00782, EC 4.4.1.13). Catalysed by cysteine-S-conjugate beta-lyase: patB_1, patB_2.
3-Sulfino-L-alanine => 3-Sulfinylpyruvate. 3-Sulfino-L-alanine + 2-Oxoglutarate <=> 3-Sulfinylpyruvate + L-Glutamate (R02619, EC 2.6.1.1). Catalysed by aspartate aminotransferase: NCTC11636_01157.
Mercaptopyruvate => 3-Mercaptolactate. 3-Mercaptolactate + NAD+ <=> Mercaptopyruvate + NADH + H+ (R03104, EC 1.1.1.27). Catalysed by L-lactate dehydrogenase: ldh2 (NCTC11636_00086).
L-Cysteine <=> Mercaptopyruvate. L-Cysteine + 2-Oxoglutarate <=> Mercaptopyruvate + Glutamate (R00896, EC 2.6.1.1). Catalysed by aspartate aminotransferase: NCTC11636_01157.
L-Cysteate <=> 3-Sulfopyruvate. L-Cysteate + 2-Oxoglutarate <=> 3-Sulfopyruvate + L-Glutamate (R02433, EC 2.6.1.1). Catalysed by aspartate aminotransferase: NCTC11636_01157.
L-Cystine => Thiocysteine. L-Cystine + H2O <=> Pyruvate + Ammonia + Thiocysteine (R02408, EC 4.4.1.13). Catalysed by cysteine-S-conjugate beta-lyase: patB_1, patB_2.
L-Serine => Dehydroalanine. L-Serine <=> Dehydroalanine + H2O (R00590, EC 4.3.1.17). Catalysed by L-serine dehydratase: sdaB (NCTC11636_01764).
O-Phospho-L-serine <=> 3-Phosphonooxypyruvate. O-Phospho-L-serine + 2-Oxoglutarate <=> 3-Phosphonooxypyruvate + L-Glutamate (R04173, EC 2.6.1.52). Catalysed by phosphoserine aminotransferase: serC (NCTC11636_01730).
3-Phosphonooxypyruvate <=> 3-Phospho-D-glycerate. 3-Phospho-D-glycerate + NAD+ <=> 3-Phosphonooxypyruvate + NADH + H+ (R01513, EC 1.1.1.95). Catalysed by D-3-phosphoglycerate dehydrogenase / 2-oxoglutarate reductase: serA (NCTC11636_01731).
O-Phospho-L-serine => L-Cysteine. O-Phospho-L-serine + Hydrogen sulfide <=> L-Cysteine + Orthophosphate (R07274, EC 2.5.1.47). Catalysed by cysteine synthase: cysK1.
(2R)-3-Sulfolactate <=> 3-Sulfopyruvate. (2R)-3-Sulfolactate + NAD+ <=> 3-Sulfopyruvate + NADH + H+ (R07136, EC 1.1.1.37). Catalysed by malate dehydrogenase: mdh (NCTC11636_02528).

Compounds on the reference map, across all species:
S-Adenosyl-L-methionine; S-Adenosyl-L-homocysteine; Pyruvate; L-Alanine; L-Aspartate; Glutathione; Sulfate; L-Serine; L-Methionine; Sulfite; L-Cysteine; 2-Oxobutanoate; L-Homocysteine; 5'-Methylthioadenosine; 3-Phospho-D-glycerate; L-Homoserine; Hydrogen sulfide; Methanethiol; L-Aspartate 4-semialdehyde; L-Cystine; L-Cysteate; 3-Sulfino-L-alanine; D-Cysteine; Mercaptopyruvate; O-Acetyl-L-serine; O-Phospho-L-serine; O-Acetyl-L-homoserine; O-Succinyl-L-homoserine; S-Adenosylmethioninamine; 4-Methylthio-2-oxobutanoic acid; 1-Aminocyclopropane-1-carboxylate; L-Homocystine; Thiocysteine; Dehydroalanine; L-Cystathionine; (S)-2-Aminobutanoate; L-Methionine S-oxide; 4-Phospho-L-aspartate; 5-Methylthio-D-ribose; N-Formylmethionine; 3-Phosphonooxypyruvate; S-Inosyl-L-homocysteine; S-Ribosyl-L-homocysteine; S-Methyl-5-thio-D-ribose 1-phosphate; S-Methyl-5-thio-D-ribulose 1-phosphate; Nicotianamine; Aminoacyl-L-methionine; S-Glutathionyl-L-cysteine; 3-Sulfinylpyruvate; 3-Sulfopyruvate; 3-Mercaptolactate; S-Sulfo-L-cysteine; Ethylene; 3-(Methylthio)propanoate; Sulfur dioxide; 1-Deoxy-D-xylulose 5-phosphate; HSO3-; (S)-3-Sulfolactate; (2R)-3-Sulfolactate; 1,2-Dihydroxy-5-(methylthio)pent-1-en-3-one; 2,3-Diketo-5-methylthiopentyl-1-phosphate; 2-Hydroxy-3-keto-5-methylthiopentenyl-1-phosphate; N-Acyl-L-homoserine lactone; 5'-S-Methyl-5'-thioinosine; gamma-L-Glutamyl-L-2-aminobutyrate; Ophthalmate; S-Methyl-1-thio-D-xylulose 5-phosphate

Name of this pathway: Cysteine and methionine metabolism - Actinomyces howellii
KEGG pathway ahw00270
Class: Metabolism > Amino acid metabolism

Cysteine and methionine are sulfur-containing amino acids. Cysteine is synthesized from serine through different pathways in different organism groups. In bacteria and plants, cysteine is converted from serine (via acetylserine) by transfer of hydrogen sulfide. In animals, methionine-derived homocysteine is used as sulfur source and its condensation product with serine (cystathionine) is converted to cysteine. Cysteine is metabolized to pyruvate in multiple routes. Methionine is an essential amino acid, which animals cannot synthesize. In bacteria and plants, methionine is synthesized from aspartate. S-Adenosylmethionine (SAM), synthesized from methionine and ATP, is a methyl group donor in many important transfer reactions including DNA methylation for regulation of gene expression. SAM may also be used to regenerate methionine in the methionine salvage pathway.

Modules complete in this genome:
Cysteine biosynthesis, serine => cysteine (M00021)
Methionine biosynthesis, aspartate => homoserine => methionine (M00017)

Related pathways:
Glycolysis / Gluconeogenesis; Alanine, aspartate and glutamate metabolism; Glycine, serine and threonine metabolism; Valine, leucine and isoleucine biosynthesis; Taurine and hypotaurine metabolism; Glutathione metabolism; Pyruvate metabolism; Propanoate metabolism; Pantothenate and CoA biosynthesis; Terpenoid backbone biosynthesis; Sulfur metabolism
